DNA replication in Jaapia argillacea MUCL 33604

Class: Genetic information processing. Proteins placed by automatic annotation (unreviewed entries).

Member: ribonucleoside-diphosphate reductase (EC 1.17.4.1). Genes: JAAARDRAFT_171254 (A0A067QJ86)
  a 2'-deoxyribonucleoside 5'-diphosphate + [thioredoxin]-disulfide + H2O = a ribonucleoside 5'-diphosphate + [thioredoxin]-dithiol [RHEA:23252]
